Pathway: Fatty acid elongation - Ictalurus furcatus (blue catfish)
KEGG pathway ifu00062
Organism: Ictalurus furcatus (blue catfish) (Eukaryotes > Animals > Fishes > Siluriformes)
Genes are placed on KEGG's reference pathway by orthology. The organism may not use every step.
Class: Metabolism > Lipid metabolism

Fatty acid elongation in mitochondria (module M00085, complete in this genome)
1. Acyl-CoA + Acetyl-CoA => 3-Oxoacyl-CoA. Acyl-CoA + Acetyl-CoA <=> CoA + 3-Oxoacyl-CoA (R00391, EC 2.3.1.16). Catalysed by acetyl-CoA acyltransferase 2: acaa2 (128607699); acetyl-CoA acyltransferase: hadhb (128618997).
2. 3-Oxoacyl-CoA <=> (3S)-3-Hydroxyacyl-CoA. (3S)-3-Hydroxyacyl-CoA + NAD+ <=> 3-Oxoacyl-CoA + NADH + H+ (R01778, EC 1.1.1.211, 1.1.1.35). Catalysed by 3-hydroxyacyl-CoA dehydrogenase: hadh (128606022); enoyl-CoA hydratase / long-chain 3-hydroxyacyl-CoA dehydrogenase: hadhab (128612244), hadhaa (128618654).
3. (3S)-3-Hydroxyacyl-CoA <=> trans-2,3-Dehydroacyl-CoA. (3S)-3-Hydroxyacyl-CoA <=> trans-2,3-Dehydroacyl-CoA + H2O (R02685, EC 4.2.1.17). Catalysed by enoyl-CoA hydratase: echs1 (128605818); enoyl-CoA hydratase / long-chain 3-hydroxyacyl-CoA dehydrogenase: hadhab, hadhaa.
4. trans-2,3-Dehydroacyl-CoA => Acyl-CoA. Acyl-CoA + NADP+ <=> trans-2,3-Dehydroacyl-CoA + NADPH + H+ (R07162, EC 1.3.1.38). Catalysed by mitochondrial enoyl-[acyl-carrier protein] reductase / trans-2-enoyl-CoA reductase: mecr (128612044).
5. From the substrate of step 1: Butanoyl-CoA + Acetyl-CoA => 3-Oxohexanoyl-CoA. Acetyl-CoA + Butanoyl-CoA <=> CoA + 3-Oxohexanoyl-CoA (R01177, EC 2.3.1.16). Catalysed by acetyl-CoA acyltransferase 2: acaa2; acetyl-CoA acyltransferase: hadhb.
6. 3-Oxohexanoyl-CoA <=> (S)-Hydroxyhexanoyl-CoA. (S)-Hydroxyhexanoyl-CoA + NAD+ <=> 3-Oxohexanoyl-CoA + NADH + H+ (R04748, EC 1.1.1.211, 1.1.1.35). Catalysed by 3-hydroxyacyl-CoA dehydrogenase: hadh; enoyl-CoA hydratase / long-chain 3-hydroxyacyl-CoA dehydrogenase: hadhab, hadhaa.
7. (S)-Hydroxyhexanoyl-CoA <=> trans-Hex-2-enoyl-CoA. (S)-Hydroxyhexanoyl-CoA <=> trans-Hex-2-enoyl-CoA + H2O (R04749, EC 4.2.1.17). Catalysed by enoyl-CoA hydratase: echs1; enoyl-CoA hydratase / long-chain 3-hydroxyacyl-CoA dehydrogenase: hadhab, hadhaa.
8. trans-Hex-2-enoyl-CoA => Hexanoyl-CoA. trans-Hex-2-enoyl-CoA + NADPH + H+ <=> Hexanoyl-CoA + NADP+ (R06985, EC 1.3.1.38). Catalysed by mitochondrial enoyl-[acyl-carrier protein] reductase / trans-2-enoyl-CoA reductase: mecr.
9. Hexanoyl-CoA + Acetyl-CoA => 3-Oxooctanoyl-CoA. Hexanoyl-CoA + Acetyl-CoA <=> CoA + 3-Oxooctanoyl-CoA (R04747, EC 2.3.1.16). Catalysed by acetyl-CoA acyltransferase 2: acaa2; acetyl-CoA acyltransferase: hadhb.
10. 3-Oxooctanoyl-CoA <=> (S)-3-Hydroxyoctanoyl-CoA. (S)-3-Hydroxyoctanoyl-CoA + NAD+ <=> 3-Oxooctanoyl-CoA + NADH + H+ (R04745, EC 1.1.1.211, 1.1.1.35). Catalysed by 3-hydroxyacyl-CoA dehydrogenase: hadh; enoyl-CoA hydratase / long-chain 3-hydroxyacyl-CoA dehydrogenase: hadhab, hadhaa.
11. (S)-3-Hydroxyoctanoyl-CoA <=> trans-Oct-2-enoyl-CoA. (S)-3-Hydroxyoctanoyl-CoA <=> trans-Oct-2-enoyl-CoA + H2O (R04746, EC 4.2.1.17). Catalysed by enoyl-CoA hydratase: echs1; enoyl-CoA hydratase / long-chain 3-hydroxyacyl-CoA dehydrogenase: hadhab, hadhaa.
12. trans-Oct-2-enoyl-CoA => Octanoyl-CoA. Octanoyl-CoA + NADP+ <=> trans-Oct-2-enoyl-CoA + NADPH + H+ (R03776, EC 1.3.1.38). Catalysed by mitochondrial enoyl-[acyl-carrier protein] reductase / trans-2-enoyl-CoA reductase: mecr.
13. Octanoyl-CoA + Acetyl-CoA => 3-Oxodecanoyl-CoA. Octanoyl-CoA + Acetyl-CoA <=> CoA + 3-Oxodecanoyl-CoA (R03778, EC 2.3.1.16). Catalysed by acetyl-CoA acyltransferase 2: acaa2; acetyl-CoA acyltransferase: hadhb.
14. 3-Oxodecanoyl-CoA <=> (S)-Hydroxydecanoyl-CoA. (S)-Hydroxydecanoyl-CoA + NAD+ <=> 3-Oxodecanoyl-CoA + NADH + H+ (R04743, EC 1.1.1.211, 1.1.1.35). Catalysed by 3-hydroxyacyl-CoA dehydrogenase: hadh; enoyl-CoA hydratase / long-chain 3-hydroxyacyl-CoA dehydrogenase: hadhab, hadhaa.
15. (S)-Hydroxydecanoyl-CoA <=> trans-Dec-2-enoyl-CoA. (S)-Hydroxydecanoyl-CoA <=> trans-Dec-2-enoyl-CoA + H2O (R04744, EC 4.2.1.17). Catalysed by enoyl-CoA hydratase: echs1; enoyl-CoA hydratase / long-chain 3-hydroxyacyl-CoA dehydrogenase: hadhab, hadhaa.
16. trans-Dec-2-enoyl-CoA => Decanoyl-CoA. Decanoyl-CoA + NADP+ <=> trans-Dec-2-enoyl-CoA + NADPH + H+ (R04753, EC 1.3.1.38). Catalysed by mitochondrial enoyl-[acyl-carrier protein] reductase / trans-2-enoyl-CoA reductase: mecr.
17. Decanoyl-CoA + Acetyl-CoA => 3-Oxododecanoyl-CoA. Decanoyl-CoA + Acetyl-CoA <=> CoA + 3-Oxododecanoyl-CoA (R04742, EC 2.3.1.16). Catalysed by acetyl-CoA acyltransferase 2: acaa2; acetyl-CoA acyltransferase: hadhb.
18. 3-Oxododecanoyl-CoA <=> (S)-3-Hydroxydodecanoyl-CoA. (S)-3-Hydroxydodecanoyl-CoA + NAD+ <=> 3-Oxododecanoyl-CoA + NADH + H+ (R04741, EC 1.1.1.211, 1.1.1.35). Catalysed by 3-hydroxyacyl-CoA dehydrogenase: hadh; enoyl-CoA hydratase / long-chain 3-hydroxyacyl-CoA dehydrogenase: hadhab, hadhaa.
19. (S)-3-Hydroxydodecanoyl-CoA <=> 2-trans-Dodecenoyl-CoA. (S)-3-Hydroxydodecanoyl-CoA <=> 2-trans-Dodecenoyl-CoA + H2O (R04170, EC 4.2.1.17). Catalysed by enoyl-CoA hydratase: echs1; enoyl-CoA hydratase / long-chain 3-hydroxyacyl-CoA dehydrogenase: hadhab, hadhaa.
20. 2-trans-Dodecenoyl-CoA => Lauroyl-CoA. Lauroyl-CoA + NADP+ <=> 2-trans-Dodecenoyl-CoA + NADPH + H+ (R03856, EC 1.3.1.38). Catalysed by mitochondrial enoyl-[acyl-carrier protein] reductase / trans-2-enoyl-CoA reductase: mecr.
21. Lauroyl-CoA + Acetyl-CoA => 3-Oxotetradecanoyl-CoA. Lauroyl-CoA + Acetyl-CoA <=> CoA + 3-Oxotetradecanoyl-CoA (R03858, EC 2.3.1.16). Catalysed by acetyl-CoA acyltransferase 2: acaa2; acetyl-CoA acyltransferase: hadhb.
22. 3-Oxotetradecanoyl-CoA <=> (S)-3-Hydroxytetradecanoyl-CoA. (S)-3-Hydroxytetradecanoyl-CoA + NAD+ <=> 3-Oxotetradecanoyl-CoA + NADH (R04739, EC 1.1.1.211, 1.1.1.35). Catalysed by 3-hydroxyacyl-CoA dehydrogenase: hadh; enoyl-CoA hydratase / long-chain 3-hydroxyacyl-CoA dehydrogenase: hadhab, hadhaa.
23. (S)-3-Hydroxytetradecanoyl-CoA <=> trans-Tetradec-2-enoyl-CoA. (S)-3-Hydroxytetradecanoyl-CoA <=> trans-Tetradec-2-enoyl-CoA + H2O (R04740, EC 4.2.1.17). Catalysed by enoyl-CoA hydratase: echs1; enoyl-CoA hydratase / long-chain 3-hydroxyacyl-CoA dehydrogenase: hadhab, hadhaa.
24. trans-Tetradec-2-enoyl-CoA => Tetradecanoyl-CoA. Tetradecanoyl-CoA + NADP+ <=> trans-Tetradec-2-enoyl-CoA + NADPH + H+ (R03989, EC 1.3.1.38). Catalysed by mitochondrial enoyl-[acyl-carrier protein] reductase / trans-2-enoyl-CoA reductase: mecr.
25. Tetradecanoyl-CoA + Acetyl-CoA => 3-Oxopalmitoyl-CoA. Tetradecanoyl-CoA + Acetyl-CoA <=> CoA + 3-Oxopalmitoyl-CoA (R03991, EC 2.3.1.16). Catalysed by acetyl-CoA acyltransferase 2: acaa2; acetyl-CoA acyltransferase: hadhb.
26. 3-Oxopalmitoyl-CoA <=> (S)-3-Hydroxyhexadecanoyl-CoA. (S)-3-Hydroxyhexadecanoyl-CoA + NAD+ <=> 3-Oxopalmitoyl-CoA + NADH + H+ (R04737, EC 1.1.1.211, 1.1.1.35). Catalysed by 3-hydroxyacyl-CoA dehydrogenase: hadh; enoyl-CoA hydratase / long-chain 3-hydroxyacyl-CoA dehydrogenase: hadhab, hadhaa.
27. (S)-3-Hydroxyhexadecanoyl-CoA <=> trans-Hexadec-2-enoyl-CoA. (S)-3-Hydroxyhexadecanoyl-CoA <=> trans-Hexadec-2-enoyl-CoA + H2O (R04738, EC 4.2.1.17). Catalysed by enoyl-CoA hydratase: echs1; enoyl-CoA hydratase / long-chain 3-hydroxyacyl-CoA dehydrogenase: hadhab, hadhaa.
28. trans-Hexadec-2-enoyl-CoA => Palmitoyl-CoA. Palmitoyl-CoA + NADP+ <=> trans-Hexadec-2-enoyl-CoA + NADPH + H+ (R01278, EC 1.3.1.38). Catalysed by mitochondrial enoyl-[acyl-carrier protein] reductase / trans-2-enoyl-CoA reductase: mecr.

Further reactions
  Palmitoyl-CoA => Hexadecanoic acid. Palmitoyl-CoA + H2O <=> CoA + Hexadecanoic acid (R01274, EC 3.1.2.2, 3.1.2.22). Catalysed by acyl-coenzyme A thioesterase 1/2/4: acot20 (128600928), acot19 (128618552); palmitoyl-protein thioesterase: ppt1 (128600531), ppt2b (128617919), ppt2a.2 (128621487); acyl-coenzyme A thioesterase 7: acot7 (128607580).
  Malonyl-CoA + Very-long-chain acyl-CoA => Very-long-chain 3-oxoacyl-CoA. Very-long-chain acyl-CoA + Malonyl-CoA <=> Very-long-chain 3-oxoacyl-CoA + CO2 + CoA (R10825, EC 2.3.1.199). Catalysed by elongation of very long chain fatty acids protein 6: elovl6 (128612083), 128616801; elongation of very long chain fatty acids protein 2: elovl2 (128599427); elongation of very long chain fatty acids protein 5: elovl5 (128605299); elongation of very long chain fatty acids protein 1: elovl1b (128613458), elovl1a (128624035); elongation of very long chain fatty acids protein 4: elovl4a (128613173), elovl4b (128619749); elongation of very long chain fatty acids protein 7: elovl7a (128608087), 128620373.
  Very-long-chain 3-oxoacyl-CoA => Very-long-chain (3R)-3-hydroxyacyl-CoA. Very-long-chain (3R)-3-hydroxyacyl-CoA + NADP+ <=> Very-long-chain 3-oxoacyl-CoA + NADPH + H+ (R10826, EC 1.1.1.330). Catalysed by 17beta-estradiol 17-dehydrogenase / very-long-chain 3-oxoacyl-CoA reductase: hsd17b12b (128602861), hsd20b2 (128603441), hsd17b12a (128617853).
  Very-long-chain (3R)-3-hydroxyacyl-CoA => Very-long-chain trans-2,3-dehydroacyl-CoA. Very-long-chain (3R)-3-hydroxyacyl-CoA <=> Very-long-chain trans-2,3-dehydroacyl-CoA + H2O (R10827, EC 4.2.1.134). Catalysed by very-long-chain (3R)-3-hydroxyacyl-CoA dehydratase: hacd3 (128606694), hacd2 (128608655), hacd1 (128609635), hacd4 (128609939), 128613805.
  Very-long-chain trans-2,3-dehydroacyl-CoA => Long-chain acyl-CoA. Very-long-chain acyl-CoA + NADP+ <=> Very-long-chain trans-2,3-dehydroacyl-CoA + NADPH + H+ (R10828, EC 1.3.1.93). Catalysed by very-long-chain enoyl-CoA reductase: tecra (128600202), tecrb (128601895), tecrl2a (128607964).
  Long-chain acyl-CoA => Long-chain fatty acid. Long-chain acyl-CoA + H2O <=> Long-chain fatty acid + CoA (R09450, EC 3.1.2.2). Catalysed by acyl-coenzyme A thioesterase 1/2/4: acot20, acot19; acyl-coenzyme A thioesterase THEM4: them4 (128610937); acyl-coenzyme A thioesterase 7: acot7; acyl-coenzyme A thioesterase MBLAC2: mblac2 (128598953).

Modules complete in this genome
  Fatty acid elongation in endoplasmic reticulum (M00415)
  Fatty acid elongation in mitochondria (M00085)
